Pathway: Inositol phosphate metabolism - Humisphaera borealis
KEGG pathway hbs00562
Organism: Humisphaera borealis (Prokaryotes > Bacteria > Planctomycetota > Humisphaera)
Derived from the reference map by orthology, which does not show that the pathway is active here.
Class: Metabolism > Carbohydrate metabolism

[Reactions]
- 1D-myo-Inositol 3-phosphate => myo-Inositol. 1D-myo-Inositol 3-phosphate + H2O <=> myo-Inositol + Orthophosphate (R01187, EC 3.1.3.25). Catalysed by myo-inositol-1(or 4)-monophosphatase: IPV69_15595.
- Inositol 1-phosphate => myo-Inositol. Inositol 1-phosphate + H2O <=> myo-Inositol + Orthophosphate (R01185, EC 3.1.3.25). Catalysed by myo-inositol-1(or 4)-monophosphatase: IPV69_15595.
- myo-Inositol <=> 2,4,6/3,5-Pentahydroxycyclohexanone. myo-Inositol + NAD+ <=> 2,4,6/3,5-Pentahydroxycyclohexanone + NADH + H+ (R01183, EC 1.1.1.18). Catalysed by myo-inositol 2-dehydrogenase / D-chiro-inositol 1-dehydrogenase: IPV69_02860.
- 2,4,6/3,5-Pentahydroxycyclohexanone <=> 3D-3,5/4-Trihydroxycyclohexane-1,2-dione. 2,4,6/3,5-Pentahydroxycyclohexanone <=> 3D-3,5/4-Trihydroxycyclohexane-1,2-dione + H2O (R02782, EC 4.2.1.44). Catalysed by inosose dehydratase: IPV69_13495.
- Glycerone phosphate => D-Glyceraldehyde 3-phosphate. D-Glyceraldehyde 3-phosphate <=> Glycerone phosphate (R01015, EC 5.3.1.1). Catalysed by triosephosphate isomerase (TIM): IPV69_21970.
- myo-Inositol 4-phosphate => myo-Inositol. myo-Inositol 4-phosphate + H2O <=> myo-Inositol + Orthophosphate (R01186, EC 3.1.3.25). Catalysed by myo-inositol-1(or 4)-monophosphatase: IPV69_15595.
- D-Glucose 6-phosphate <=> 1D-myo-Inositol 3-phosphate (R07324, EC 5.5.1.4). Catalysed by myo-inositol-1-phosphate synthase: IPV69_08540.
- 1D-chiro-Inositol <=> 1-Keto-D-chiro-inositol. 1D-chiro-Inositol + NAD+ <=> 1-Keto-D-chiro-inositol + NADH + H+ (R09951, EC 1.1.1.369). Catalysed by myo-inositol 2-dehydrogenase / D-chiro-inositol 1-dehydrogenase: IPV69_02860.
- 1-Keto-D-chiro-inositol <=> 2,4,6/3,5-Pentahydroxycyclohexanone (R09952, EC 5.3.99.11). Catalysed by 2-keto-myo-inositol isomerase: IPV69_04355.
